Organism: Streptomyces buecherae. Proteins placed by automatic annotation (unreviewed entries).

Member: CDP-diacylglycerol--glycerol-3-phosphate 1-phosphatidyltransferase (EC 2.7.8.5). Genes: pgsA (HUT08_27970, A0A7H8NEB5)
  a CDP-1,2-diacyl-sn-glycerol + sn-glycerol 3-phosphate = a 1,2-diacyl-sn-glycero-3-phospho-(1'-sn-glycero-3'-phosphate) + CMP + H(+) [RHEA:12593]
Other members. Genes: HUT08_33865 (A0A7G8K702)

Pathway: phospholipid metabolism (lipid metabolism) in Streptomyces buecherae.
